Transport, Outer Membrane Porin in Entomoplasma melaleucae ATCC 49191
Subsystem of EMBL GEMs Entomoplasma melaleucae ATCC 49191, a genome-scale metabolic model of Entomoplasma melaleucae ATCC 49191. It holds 12 reactions.
The model file names no subsystems; reactions are grouped by the subsystem or pathway that their identifiers have in BiGG, VMH, KEGG or MetaCyc, so a group may be only a fragment of its pathway.

1. Acetate transport via diffusion (extracellular to periplasm) (ACtex)
   Acetate [extracellular space] <=> Acetate [periplasm]

2. Aminoimidazole riboside transport via diffusion extracellular to periplasm (AIRStex)
   Aminoimidazole-riboside [extracellular space] <=> Aminoimidazole-riboside [periplasm]

3. Iron (III) transport via diffusion (extracellular to periplasm) (FE3tex)
   Fe3+ [extracellular space] <=> Fe3+ [periplasm]

4. Glycero-3-phosphoethanolamine transport via diffusion (extracellular to periplasm) (G3PEtex)
   Sn-Glycero-3-phosphoethanolamine [extracellular space] <=> Sn-Glycero-3-phosphoethanolamine [periplasm]

5. H2O transport via diffusion (extracellular to periplasm) (H2Otex)
   H2O [extracellular space] <=> H2O [periplasm]
   Genes: none (spontaneous)

6. H2s transport via diffusion (extracellular to periplasm) (H2Stex)
   Hydrogen sulfide [extracellular space] <=> Hydrogen sulfide [periplasm]

7. Melibiose transport via diffusion (extracellular to periplasm) (MELIBtex)
   Melibiose [extracellular space] <=> Melibiose [periplasm]

8. Magnesium (Mg+2) transport via diffusion (extracellular to periplasm) (MG2tex)
   Magnesium [extracellular space] <=> Magnesium [periplasm]

9. Ammonia transport via diffusion (extracellular to periplasm) (NH4tex)
   Ammonium [extracellular space] <=> Ammonium [periplasm]
   Genes: none (spontaneous)

10. L-Prolinylglycine transport via diffusion (extracellular to periplasm) (PROGLYtex)
   L-Prolinylglycine [extracellular space] <=> L-Prolinylglycine [periplasm]

11. Pyridoxal transport via diffusion (extracellular) (PYDXtex)
   Pyridoxal [extracellular space] <=> Pyridoxal [periplasm]

12. Ribose transport via diffusion (extracellular to periplasm) (RIBtex)
   D-Ribose [extracellular space] <=> D-Ribose [periplasm]